EMBL GEMs Marinitoga hydrogenitolerans DSM 16785: Folate Metabolism
Organism: Marinitoga hydrogenitolerans DSM 16785
8 reactions and 6 genes.
The model file names no subsystems; reactions are grouped by the subsystem or pathway that their identifiers have in BiGG, VMH, KEGG or MetaCyc, so a group may be only a fragment of its pathway.

1. Alkaline phosphatase  Dihydroneopterin, EC 3.1.3.1
   2-Amino-4-hydroxy-6-(erythro-1,2,3-trihydroxypropyl)dihydropteridine triphosphate + 3 H2O → Dihydroneopterin + 2 H+ + 3 Phosphate  (cytosol)
   Genes: WP_072864862.1

2. Formate-tetrahydrofolate ligase, EC 6.3.4.3
   ATP + Formate + 5,6,7,8-Tetrahydrofolate → 10-Formyltetrahydrofolate + ADP + Phosphate  (cytosol)
   Genes: WP_072863786.1

3. Methenyltetrahydrofolate cyclohydrolase, EC 3.5.4.9
   H2O + 5,10-Methenyltetrahydrofolate ⇌ 10-Formyltetrahydrofolate + H+  (cytosol)
   Genes: WP_072863788.1

4. Glycolaldehyde dehydrogenase, EC 1.2.1.21
   Glycolaldehyde + H2O + Nicotinamide adenine dinucleotide → Glycolate + 2 H+ + Nicotinamide adenine dinucleotide - reduced  (cytosol)

5. 2-amino-4-hydroxy-6-hydroxymethyldihydropteridine diphosphokinase
   ATP + 2 Amino 4 hydroxy 6 hydroxymethyl 7 8 dihydropteridine → AMP + H+ + 2 Amino 4 hydroxy 6 hydroxymethyl 7 8 dihydropteridine diphosphate  (cytosol)
   Genes: WP_072863932.1

6. Dihydropteroate synthase, EC 2.5.1.15
   4-Aminobenzoate + 2 Amino 4 hydroxy 6 hydroxymethyl 7 8 dihydropteridine diphosphate → Dihydropteroate + Diphosphate  (cytosol)
   Genes: WP_072863981.1

7. Methylenetetrahydrofolate dehydrogenase (NADP), EC 1.5.1.5
   5,10-Methylenetetrahydrofolate + Nicotinamide adenine dinucleotide phosphate ⇌ 5,10-Methenyltetrahydrofolate + Nicotinamide adenine dinucleotide phosphate - reduced  (cytosol)
   Genes: WP_072863788.1

8. Methylenetetrahydrofolate dehydrogenase  NAD, EC 1.5.1.15
   5,10-Methylenetetrahydrofolate + Nicotinamide adenine dinucleotide → 5,10-Methenyltetrahydrofolate + Nicotinamide adenine dinucleotide - reduced  (cytosol)
   Genes: WP_072862385.1

Genes: WP_072864862.1, WP_072863981.1, WP_072863786.1, WP_072863932.1, WP_072863788.1, WP_072862385.1